Glycerophospholipid metabolism in Pseudoalteromonas denitrificans DSM 6059 (part 1 of 2)
Subsystem of EMBL GEMs Pseudoalteromonas denitrificans DSM 6059, a genome-scale metabolic model of Pseudoalteromonas denitrificans DSM 6059. It holds 199 reactions and 24 genes.
The model file names no subsystems; reactions are grouped by the subsystem or pathway that their identifiers have in BiGG, VMH, KEGG or MetaCyc, so a group may be only a fragment of its pathway.

1. Acyl-(acyl carrier protein):phosphate acyltransferase (C12:0) (ACPPAT120)
   Dodecanoyl-ACP (n-C12:0ACP) + H+ + Phosphate → Acyl carrier protein + Dodecanoly-phosphate (n-C12:0)  (cytosol)
   Genes: WP_091988170.1 and WP_091988178.1

2. Acyl-phosphate:glycerol-3-phosphate acyltransferase (C12:0) (APG3PAT120)
   Dodecanoly-phosphate (n-C12:0) + Glycerol 3-phosphate → 1-dodecanoyl-sn-glycerol 3-phosphate + H+ + Phosphate  (cytosol)
   Genes: WP_091982675.1

3. 1-tetradecanoyl-sn-glycerol 3-phosphate O-acyltransferase (n-C12:0) (AGPAT120), EC 2.3.1.51
   1-dodecanoyl-sn-glycerol 3-phosphate + Dodecanoyl-ACP (n-C12:0ACP) → Acyl carrier protein + 1,2-didodecanoyl-sn-glycerol 3-phosphate  (cytosol)
   Genes: WP_091978968.1

4. CDP-diacylglycerol synthetase (n-C12:0) (DASYN120), EC 2.7.7.41
   CTP + H+ + 1,2-didodecanoyl-sn-glycerol 3-phosphate → CDP-1,2-didodecanoylglycerol + Diphosphate  (cytosol)
   Genes: WP_091981340.1

5. Phosphatidylglycerol synthase (n-C12:0) (PGSA120), EC 2.7.8.5
   CDP-1,2-didodecanoylglycerol + Glycerol 3-phosphate → CMP + H+ + Phosphatidylglycerophosphate (didodecanoyl, n-C12:0)  (cytosol)
   Genes: WP_091991624.1

6. Phosphatidylglycerol phosphate phosphatase (n-C14:0) (PGPP120), EC 3.1.3.27
   H2O + Phosphatidylglycerophosphate (didodecanoyl, n-C12:0) → Phosphatidylglycerol (didodecanoyl, n-C12:0) + Phosphate  (cytosol)
   Genes: WP_091978858.1 or WP_091985098.1

7. Phosphatidylserine syntase (n-C12:0) (PSSA120), EC 2.7.8.8
   CDP-1,2-didodecanoylglycerol + L-Serine → CMP + H+ + Phosphatidylserine (didodecanoyl, n-C12:0)  (cytosol)
   Genes: WP_091980489.1

8. Phosphatidylserine decarboxylase (n-C12:0) (PSD120), EC 4.1.1.65
   H+ + Phosphatidylserine (didodecanoyl, n-C12:0) → CO2 + Phosphatidylethanolamine (didodecanoyl, n-C12:0)  (cytosol)
   Genes: WP_091987099.1 or WP_091988931.1

9. Phosphatidate phosphatase (n-C12:0) (PAPA120)
   H2O + 1,2-didodecanoyl-sn-glycerol 3-phosphate → 1,2-Diacyl-sn-glycerol (didodecanoyl, n-C12:0) + Phosphate  (cytosol)
   Genes: WP_091985098.1

10. Diacylglycerol kinase (n-C12:0) (DAGK120)
   1,2-Diacyl-sn-glycerol (didodecanoyl, n-C12:0) + ATP → ADP + H+ + 1,2-didodecanoyl-sn-glycerol 3-phosphate  (cytosol)
   Genes: WP_091986655.1

11. Acylphosphatase (C12:0) (APH120)
   Dodecanoly-phosphate (n-C12:0) + H2O → Dodecanoate (n-C12:0) + 2 H+ + Phosphate  (cytosol)
   Genes: WP_091983649.1

12. 2-acyl-glycerophospho-ethanolamine acyltransferase (n-C12:0) (2AGPEAT120)
   2-Acyl-sn-glycero-3-phosphoethanolamine (n-C12:0) + ATP + Dodecanoate (n-C12:0) → AMP + Phosphatidylethanolamine (didodecanoyl, n-C12:0) + Diphosphate  (cytosol)
   Genes: WP_091979764.1 or WP_091982122.1

13. 2-acyl-glycerophospho-glycerol acyltransferase (n-C12:0) (2AGPGAT120)
   2-Acyl-sn-glycero-3-phosphoglycerol (n-C12:0) + ATP + Dodecanoate (n-C12:0) → AMP + Phosphatidylglycerol (didodecanoyl, n-C12:0) + Diphosphate  (cytosol)
   Genes: WP_091979764.1 or WP_091982122.1

14. Acyl-(acyl carrier protein):phosphate acyltransferase (C14:0) (ACPPAT140)
   H+ + Myristoyl-ACP (n-C14:0ACP) + Phosphate → Acyl carrier protein + Tetradecanoyl-phosphate (n-C14:0)  (cytosol)
   Genes: WP_091988170.1 and WP_091988178.1

15. Acyl-phosphate:glycerol-3-phosphate acyltransferase (C14:0) (APG3PAT140)
   Glycerol 3-phosphate + Tetradecanoyl-phosphate (n-C14:0) → 1-tetradecanoyl-sn-glycerol 3-phosphate + H+ + Phosphate  (cytosol)
   Genes: WP_091982675.1

16. 1-tetradecanoyl-sn-glycerol 3-phosphate O-acyltransferase (n-C14:0) (AGPAT140), EC 2.3.1.51
   1-tetradecanoyl-sn-glycerol 3-phosphate + Myristoyl-ACP (n-C14:0ACP) → Acyl carrier protein + 1,2-ditetradecanoyl-sn-glycerol 3-phosphate  (cytosol)
   Genes: WP_091978968.1

17. CDP-diacylglycerol synthetase (n-C14:0) (DASYN140), EC 2.7.7.41
   CTP + H+ + 1,2-ditetradecanoyl-sn-glycerol 3-phosphate → CDP-1,2-ditetradecanoylglycerol + Diphosphate  (cytosol)
   Genes: WP_091981340.1

18. Phosphatidylglycerol synthase (n-C14:0) (PGSA140)
   CDP-1,2-ditetradecanoylglycerol + Glycerol 3-phosphate → CMP + H+ + Phosphatidylglycerophosphate (ditetradecanoyl, n-C14:0)  (cytosol)
   Genes: WP_091991624.1

19. Phosphatidylglycerol phosphate phosphatase (n-C14:0) (PGPP140)
   H2O + Phosphatidylglycerophosphate (ditetradecanoyl, n-C14:0) → Phosphatidylglycerol (ditetradecanoyl, n-C14:0) + Phosphate  (cytosol)
   Genes: WP_091978858.1 or WP_091985098.1

20. Phosphatidylserine syntase (n-C14:0) (PSSA140)
   CDP-1,2-ditetradecanoylglycerol + L-Serine → CMP + H+ + Phosphatidylserine (ditetradecanoyl, n-C14:0)  (cytosol)
   Genes: WP_091980489.1

21. Phosphatidylserine decarboxylase (n-C14:0) (PSD140)
   H+ + Phosphatidylserine (ditetradecanoyl, n-C14:0) → CO2 + Phosphatidylethanolamine (ditetradecanoyl, n-C14:0)  (cytosol)
   Genes: WP_091987099.1 or WP_091988931.1

22. Phosphatidate phosphatase (n-C14:0) (PAPA140)
   H2O + 1,2-ditetradecanoyl-sn-glycerol 3-phosphate → 1,2-Diacyl-sn-glycerol (ditetradecanoyl, n-C14:0) + Phosphate  (cytosol)
   Genes: WP_091985098.1

23. Diacylglycerol kinase (n-C14:0) (DAGK140)
   1,2-Diacyl-sn-glycerol (ditetradecanoyl, n-C14:0) + ATP → ADP + H+ + 1,2-ditetradecanoyl-sn-glycerol 3-phosphate  (cytosol)
   Genes: WP_091986655.1

24. Acylphosphatase (C14:0) (APH140)
   H2O + Tetradecanoyl-phosphate (n-C14:0) → 2 H+ + Phosphate + Tetradecanoate (n-C14:0)  (cytosol)
   Genes: WP_091983649.1

25. 2-acyl-glycerophospho-ethanolamine acyltransferase (n-C14:0) (2AGPEAT140)
   2-Acyl-sn-glycero-3-phosphoethanolamine (n-C14:0) + ATP + Tetradecanoate (n-C14:0) → AMP + Phosphatidylethanolamine (ditetradecanoyl, n-C14:0) + Diphosphate  (cytosol)
   Genes: WP_091979764.1 or WP_091982122.1

26. 2-acyl-glycerophospho-glycerol acyltransferase (n-C14:0) (2AGPGAT140)
   2-Acyl-sn-glycero-3-phosphoglycerol (n-C14:0) + ATP + Tetradecanoate (n-C14:0) → AMP + Phosphatidylglycerol (ditetradecanoyl, n-C14:0) + Diphosphate  (cytosol)
   Genes: WP_091979764.1 or WP_091982122.1

27. Acyl-(acyl carrier protein):phosphate acyltransferase (C14:1) (ACPPAT141)
   H+ + Phosphate + Cis-tetradec-7-enoyl-[acyl-carrier protein] (n-C14:1) → Acyl carrier protein + Tetradecanoyl-phosphate (n-C14:1)  (cytosol)
   Genes: WP_091988170.1 and WP_091988178.1

28. Acyl-phosphate:glycerol-3-phosphate acyltransferase (C14:1) (APG3PAT141)
   Glycerol 3-phosphate + Tetradecanoyl-phosphate (n-C14:1) → 1-tetradec-7-enoyl-sn-glycerol 3-phosphate + H+ + Phosphate  (cytosol)
   Genes: WP_091982675.1

29. 1-tetradec-7-enoyl-sn-glycerol 3-phosphate O-acyltransferase (n-C14:1) (AGPAT141), EC 2.3.1.51
   1-tetradec-7-enoyl-sn-glycerol 3-phosphate + Cis-tetradec-7-enoyl-[acyl-carrier protein] (n-C14:1) → Acyl carrier protein + 1,2-ditetradec-7-enoyl-sn-glycerol 3-phosphate  (cytosol)
   Genes: WP_091978968.1

30. CDP-diacylglycerol synthetase (n-C14:1) (DASYN141), EC 2.7.7.41
   CTP + H+ + 1,2-ditetradec-7-enoyl-sn-glycerol 3-phosphate → CDP-1,2-ditetradec-7-enoylglycerol + Diphosphate  (cytosol)
   Genes: WP_091981340.1

31. Phosphatidylglycerol synthase (n-C14:1) (PGSA141)
   CDP-1,2-ditetradec-7-enoylglycerol + Glycerol 3-phosphate → CMP + H+ + Phosphatidylglycerophosphate (ditetradec-7-enoyl, n-C14:1)  (cytosol)
   Genes: WP_091991624.1

32. Phosphatidylglycerol phosphate phosphatase (n-C14:1) (PGPP141)
   H2O + Phosphatidylglycerophosphate (ditetradec-7-enoyl, n-C14:1) → Phosphatidylglycerol (ditetradec-7-enoyl, n-C14:1) + Phosphate  (cytosol)
   Genes: WP_091978858.1 or WP_091985098.1

33. Phosphatidylserine syntase (n-C14:1) (PSSA141)
   CDP-1,2-ditetradec-7-enoylglycerol + L-Serine → CMP + H+ + Phosphatidylserine (ditetradec-7-enoyl, n-C14:1)  (cytosol)
   Genes: WP_091980489.1

34. Phosphatidylserine decarboxylase (n-C14:1) (PSD141)
   H+ + Phosphatidylserine (ditetradec-7-enoyl, n-C14:1) → CO2 + Phosphatidylethanolamine (ditetradec-7-enoyl, n-C14:1)  (cytosol)
   Genes: WP_091987099.1

35. Phosphatidate phosphatase (n-C14:1) (PAPA141)
   H2O + 1,2-ditetradec-7-enoyl-sn-glycerol 3-phosphate → 1,2-Diacyl-sn-glycerol (ditetradec-7-enoyl, n-C14:1) + Phosphate  (cytosol)
   Genes: WP_091985098.1

36. Diacylglycerol kinase (n-C14:1) (DAGK141)
   1,2-Diacyl-sn-glycerol (ditetradec-7-enoyl, n-C14:1) + ATP → ADP + H+ + 1,2-ditetradec-7-enoyl-sn-glycerol 3-phosphate  (cytosol)
   Genes: WP_091986655.1

37. Acylphosphatase (C14:1) (APH141)
   H2O + Tetradecanoyl-phosphate (n-C14:1) → 2 H+ + Phosphate + Tetradecenoate (n-C14:1)  (cytosol)
   Genes: WP_091983649.1

38. 2-acyl-glycerophospho-ethanolamine acyltransferase (n-C14:1) (2AGPEAT141)
   2-Acyl-sn-glycero-3-phosphoethanolamine (n-C14:1) + ATP + Tetradecenoate (n-C14:1) → AMP + Phosphatidylethanolamine (ditetradec-7-enoyl, n-C14:1) + Diphosphate  (cytosol)
   Genes: WP_091979764.1 or WP_091982122.1

39. 2-acyl-glycerophospho-glycerol acyltransferase (n-C14:1) (2AGPGAT141)
   2-Acyl-sn-glycero-3-phosphoglycerol (n-C14:1) + ATP + Tetradecenoate (n-C14:1) → AMP + Phosphatidylglycerol (ditetradec-7-enoyl, n-C14:1) + Diphosphate  (cytosol)
   Genes: WP_091979764.1 or WP_091982122.1

40. Acyl-(acyl carrier protein):phosphate acyltransferase (C16:0) (ACPPAT160)
   H+ + Palmitoyl-ACP (n-C16:0ACP) + Phosphate → Acyl carrier protein + Hexadecanoyl-phosphate (n-C16:0)  (cytosol)
   Genes: WP_091988170.1 and WP_091988178.1

41. Acyl-phosphate:glycerol-3-phosphate acyltransferase (C16:0) (APG3PAT160)
   Glycerol 3-phosphate + Hexadecanoyl-phosphate (n-C16:0) → 1-hexadecanoyl-sn-glycerol 3-phosphate + H+ + Phosphate  (cytosol)
   Genes: WP_091982675.1

42. 1-hexadecanoyl-sn-glycerol 3-phosphate O-acyltransferase (n-C16:0) (AGPAT160), EC 2.3.1.51
   1-hexadecanoyl-sn-glycerol 3-phosphate + Palmitoyl-ACP (n-C16:0ACP) → Acyl carrier protein + 1,2-dihexadecanoyl-sn-glycerol 3-phosphate  (cytosol)
   Genes: WP_091978968.1

43. CDP-diacylglycerol synthetase (n-C16:0) (DASYN160), EC 2.7.7.41
   CTP + H+ + 1,2-dihexadecanoyl-sn-glycerol 3-phosphate → CDP-1,2-dihexadecanoylglycerol + Diphosphate  (cytosol)
   Genes: WP_091981340.1

44. CDPPT160
   CDP-1,2-dihexadecanoylglycerol + Myo-Inositol → CMP + H+ + Phosphatidyl 1D myo inositol  (cytosol)

45. Phosphatidylglycerol synthase (n-C16:0) (PGSA160), EC 2.7.8.5
   CDP-1,2-dihexadecanoylglycerol + Glycerol 3-phosphate → CMP + H+ + Phosphatidylglycerophosphate (dihexadecanoyl, n-C16:0)  (cytosol)
   Genes: WP_091991624.1

46. Phosphatidylglycerol phosphate phosphatase (n-C16:0) (PGPP160), EC 3.1.3.27
   H2O + Phosphatidylglycerophosphate (dihexadecanoyl, n-C16:0) → Phosphatidylglycerol (dihexadecanoyl, n-C16:0) + Phosphate  (cytosol)
   Genes: WP_091978858.1 or WP_091985098.1

47. Phosphatidylserine syntase (n-C16:0) (PSSA160), EC 2.7.8.8
   CDP-1,2-dihexadecanoylglycerol + L-Serine → CMP + H+ + Phosphatidylserine (dihexadecanoyl, n-C16:0)  (cytosol)
   Genes: WP_091980489.1

48. Phosphatidylserine decarboxylase (n-C16:0) (PSD160), EC 4.1.1.65
   H+ + Phosphatidylserine (dihexadecanoyl, n-C16:0) → CO2 + Phosphatidylethanolamine (dihexadecanoyl, n-C16:0)  (cytosol)
   Genes: WP_091987099.1 or WP_091988931.1

49. Phosphatidate phosphatase (n-C16:0) (PAPA160), EC 3.1.3.4
   H2O + 1,2-dihexadecanoyl-sn-glycerol 3-phosphate → 1,2-Diacyl-sn-glycerol (dihexadecanoyl, n-C16:0) + Phosphate  (cytosol)
   Genes: WP_091985098.1

50. Diacylglycerol kinase (n-C16:0) (DAGK160), EC 2.7.1.107
   1,2-Diacyl-sn-glycerol (dihexadecanoyl, n-C16:0) + ATP → ADP + H+ + 1,2-dihexadecanoyl-sn-glycerol 3-phosphate  (cytosol)
   Genes: WP_091986655.1

51. Acylphosphatase (C16:0) (APH160)
   H2O + Hexadecanoyl-phosphate (n-C16:0) → 2 H+ + Hexadecanoate (n-C16:0) + Phosphate  (cytosol)
   Genes: WP_091983649.1

52. 2-acyl-glycerophospho-ethanolamine acyltransferase (n-C16:0) (2AGPEAT160), EC 2.3.1.40
   2-Acyl-sn-glycero-3-phosphoethanolamine (n-C16:0) + ATP + Hexadecanoate (n-C16:0) → AMP + Phosphatidylethanolamine (dihexadecanoyl, n-C16:0) + Diphosphate  (cytosol)
   Genes: WP_091979764.1 or WP_091982122.1

53. 2-acyl-glycerophospho-glycerol acyltransferase (n-C16:0) (2AGPGAT160)
   2-Acyl-sn-glycero-3-phosphoglycerol (n-C16:0) + ATP + Hexadecanoate (n-C16:0) → AMP + Phosphatidylglycerol (dihexadecanoyl, n-C16:0) + Diphosphate  (cytosol)
   Genes: WP_091979764.1 or WP_091982122.1

54. Acyl-(acyl carrier protein):phosphate acyltransferase (C16:1) (ACPPAT161)
   H+ + Cis-hexadec-9-enoyl-[acyl-carrier protein] (n-C16:1) + Phosphate → Acyl carrier protein + Hexadecanoyl-phosphate (n-C16:1)  (cytosol)
   Genes: WP_091988170.1 and WP_091988178.1

55. Acyl-phosphate:glycerol-3-phosphate acyltransferase (C16:1) (APG3PAT161)
   Glycerol 3-phosphate + Hexadecanoyl-phosphate (n-C16:1) → 1-hexadec-9-enoyl-sn-glycerol 3-phosphate + H+ + Phosphate  (cytosol)
   Genes: WP_091982675.1

56. 1-hexadec-7-enoyl-sn-glycerol 3-phosphate O-acyltransferase (n-C16:1) (AGPAT161), EC 2.3.1.51
   1-hexadec-9-enoyl-sn-glycerol 3-phosphate + Cis-hexadec-9-enoyl-[acyl-carrier protein] (n-C16:1) → Acyl carrier protein + 1,2-dihexadec-9-enoyl-sn-glycerol 3-phosphate  (cytosol)
   Genes: WP_091978968.1

57. CDP-diacylglycerol synthetase (n-C16:1) (DASYN161), EC 2.7.7.41
   CTP + H+ + 1,2-dihexadec-9-enoyl-sn-glycerol 3-phosphate → CDP-1,2-dihexadec-9-enoylglycerol + Diphosphate  (cytosol)
   Genes: WP_091981340.1

58. Phosphatidylglycerol synthase (n-C16:1) (PGSA161), EC 2.7.8.5
   CDP-1,2-dihexadec-9-enoylglycerol + Glycerol 3-phosphate → CMP + H+ + Phosphatidylglycerophosphate (dihexadec-9-enoyl, n-C16:1)  (cytosol)
   Genes: WP_091991624.1

59. Phosphatidylglycerol phosphate phosphatase (n-C16:1) (PGPP161), EC 3.1.3.27
   H2O + Phosphatidylglycerophosphate (dihexadec-9-enoyl, n-C16:1) → Phosphatidylglycerol (dihexadec-9-enoyl, n-C16:1) + Phosphate  (cytosol)
   Genes: WP_091978858.1 or WP_091985098.1

60. Phosphatidylserine syntase (n-C16:1) (PSSA161), EC 2.7.8.8
   CDP-1,2-dihexadec-9-enoylglycerol + L-Serine → CMP + H+ + Phosphatidylserine (dihexadec-9-enoyl, n-C16:1)  (cytosol)
   Genes: WP_091980489.1

61. Phosphatidylserine decarboxylase (n-C16:1) (PSD161), EC 4.1.1.65
   H+ + Phosphatidylserine (dihexadec-9-enoyl, n-C16:1) → CO2 + Phosphatidylethanolamine (dihexadec-9enoyl, n-C16:1)  (cytosol)
   Genes: WP_091987099.1 or WP_091988931.1

62. Phosphatidate phosphatase (n-C16:1) (PAPA161)
   H2O + 1,2-dihexadec-9-enoyl-sn-glycerol 3-phosphate → 1,2-Diacyl-sn-glycerol (dihexadec-9-enoyl, n-C16:1) + Phosphate  (cytosol)
   Genes: WP_091985098.1

63. Diacylglycerol kinase (n-C16:1) (DAGK161)
   1,2-Diacyl-sn-glycerol (dihexadec-9-enoyl, n-C16:1) + ATP → ADP + H+ + 1,2-dihexadec-9-enoyl-sn-glycerol 3-phosphate  (cytosol)
   Genes: WP_091986655.1

64. Acylphosphatase (C16:1) (APH161)
   H2O + Hexadecanoyl-phosphate (n-C16:1) → 2 H+ + Hexadecenoate (n-C16:1) + Phosphate  (cytosol)
   Genes: WP_091983649.1

65. 2-acyl-glycerophospho-ethanolamine acyltransferase (n-C16:1) (2AGPEAT161)
   2-Acyl-sn-glycero-3-phosphoethanolamine (n-C16:1) + ATP + Hexadecenoate (n-C16:1) → AMP + Phosphatidylethanolamine (dihexadec-9enoyl, n-C16:1) + Diphosphate  (cytosol)
   Genes: WP_091979764.1 or WP_091982122.1

66. 2-acyl-glycerophospho-glycerol acyltransferase (n-C16:1) (2AGPGAT161)
   2-Acyl-sn-glycero-3-phosphoglycerol (n-C16:1) + ATP + Hexadecenoate (n-C16:1) → AMP + Phosphatidylglycerol (dihexadec-9-enoyl, n-C16:1) + Diphosphate  (cytosol)
   Genes: WP_091979764.1 or WP_091982122.1

67. Acyl-(acyl carrier protein):phosphate acyltransferase (C18:0) (ACPPAT180)
   H+ + Octadecanoyl-ACP (n-C18:0ACP) + Phosphate → Acyl carrier protein + Octadecanoyl-phosphate (n-C18:0)  (cytosol)
   Genes: WP_091988170.1 and WP_091988178.1

68. Acyl-phosphate:glycerol-3-phosphate acyltransferase (C18:0) (APG3PAT180)
   Glycerol 3-phosphate + Octadecanoyl-phosphate (n-C18:0) → 1-octadecanoyl-sn-glycerol 3-phosphate + H+ + Phosphate  (cytosol)
   Genes: WP_091982675.1

69. 1-octadecanoyl-sn-glycerol 3-phosphate O-acyltransferase (n-C18:0) (AGPAT180), EC 2.3.1.51
   1-octadecanoyl-sn-glycerol 3-phosphate + Octadecanoyl-ACP (n-C18:0ACP) → Acyl carrier protein + 1,2-dioctadecanoyl-sn-glycerol 3-phosphate  (cytosol)
   Genes: WP_091978968.1

70. CDP-diacylglycerol synthetase (n-C18:0) (DASYN180), EC 2.7.7.41
   CTP + H+ + 1,2-dioctadecanoyl-sn-glycerol 3-phosphate → CDP-1,2-dioctadecanoylglycerol + Diphosphate  (cytosol)
   Genes: WP_091981340.1

71. Phosphatidylglycerol synthase (n-C18:0) (PGSA180), EC 2.7.8.5
   CDP-1,2-dioctadecanoylglycerol + Glycerol 3-phosphate → CMP + H+ + Phosphatidylglycerophosphate (dioctadecanoyl, n-C18:0)  (cytosol)
   Genes: WP_091991624.1

72. Phosphatidylglycerol phosphate phosphatase (n-C18:0) (PGPP180), EC 3.1.3.27
   H2O + Phosphatidylglycerophosphate (dioctadecanoyl, n-C18:0) → Phosphatidylglycerol (dioctadecanoyl, n-C18:0) + Phosphate  (cytosol)
   Genes: WP_091978858.1 or WP_091985098.1

73. Phosphatidylserine syntase (n-C18:0) (PSSA180), EC 2.7.8.8
   CDP-1,2-dioctadecanoylglycerol + L-Serine → CMP + H+ + Phosphatidylserine (dioctadecanoyl, n-C18:0)  (cytosol)
   Genes: WP_091980489.1

74. Phosphatidylserine decarboxylase (n-C18:0) (PSD180), EC 4.1.1.65
   H+ + Phosphatidylserine (dioctadecanoyl, n-C18:0) → CO2 + Phosphatidylethanolamine (dioctadecanoyl, n-C18:0)  (cytosol)
   Genes: WP_091987099.1 or WP_091988931.1

75. Phosphatidate phosphatase (n-C18:0) (PAPA180)
   H2O + 1,2-dioctadecanoyl-sn-glycerol 3-phosphate → 1,2-Diacyl-sn-glycerol (dioctadecanoyl, n-C18:0) + Phosphate  (cytosol)
   Genes: WP_091985098.1

76. Diacylglycerol kinase (n-C18:0) (DAGK180)
   1,2-Diacyl-sn-glycerol (dioctadecanoyl, n-C18:0) + ATP → ADP + H+ + 1,2-dioctadecanoyl-sn-glycerol 3-phosphate  (cytosol)
   Genes: WP_091986655.1

77. Acylphosphatase (C18:0) (APH180)
   H2O + Octadecanoyl-phosphate (n-C18:0) → 2 H+ + Octadecanoate (n-C18:0) + Phosphate  (cytosol)
   Genes: WP_091983649.1

78. 2-acyl-glycerophospho-ethanolamine acyltransferase (n-C18:0) (2AGPEAT180), EC 2.3.1.40
   2-Acyl-sn-glycero-3-phosphoethanolamine (n-C18:0) + ATP + Octadecanoate (n-C18:0) → AMP + Phosphatidylethanolamine (dioctadecanoyl, n-C18:0) + Diphosphate  (cytosol)
   Genes: WP_091979764.1 or WP_091982122.1

79. 2-acyl-glycerophospho-glycerol acyltransferase (n-C18:0) (2AGPGAT180)
   2-Acyl-sn-glycero-3-phosphoglycerol (n-C18:0) + ATP + Octadecanoate (n-C18:0) → AMP + Phosphatidylglycerol (dioctadecanoyl, n-C18:0) + Diphosphate  (cytosol)
   Genes: WP_091979764.1 or WP_091982122.1

80. Acyl-(acyl carrier protein):phosphate acyltransferase (C18:1) (ACPPAT181)
   H+ + Cis-octadec-11-enoyl-[acyl-carrier protein] (n-C18:1) + Phosphate → Acyl carrier protein + Octadecanoyl-phosphate (n-C18:1)  (cytosol)
   Genes: WP_091988170.1 and WP_091988178.1

81. Acyl-phosphate:glycerol-3-phosphate acyltransferase (C18:1) (APG3PAT181)
   Glycerol 3-phosphate + Octadecanoyl-phosphate (n-C18:1) → 1-octadec-11-enoyl-sn-glycerol 3-phosphate + H+ + Phosphate  (cytosol)
   Genes: WP_091982675.1

82. 1-octadec-7-enoyl-sn-glycerol 3-phosphate O-acyltransferase (n-C18:1) (AGPAT181), EC 2.3.1.51
   1-octadec-11-enoyl-sn-glycerol 3-phosphate + Cis-octadec-11-enoyl-[acyl-carrier protein] (n-C18:1) → Acyl carrier protein + 1,2-dioctadec-11-enoyl-sn-glycerol 3-phosphate  (cytosol)
   Genes: WP_091978968.1

83. CDP-diacylglycerol synthetase (n-C18:1) (DASYN181), EC 2.7.7.41
   CTP + H+ + 1,2-dioctadec-11-enoyl-sn-glycerol 3-phosphate → CDP-1,2-dioctadec-11-enoylglycerol + Diphosphate  (cytosol)
   Genes: WP_091981340.1

84. Phosphatidylglycerol synthase (n-C18:1) (PGSA181), EC 2.7.8.5
   CDP-1,2-dioctadec-11-enoylglycerol + Glycerol 3-phosphate → CMP + H+ + Phosphatidylglycerophosphate (dioctadec-11-enoyl, n-C18:1)  (cytosol)
   Genes: WP_091991624.1

85. Phosphatidylglycerol phosphate phosphatase (n-C18:1) (PGPP181), EC 3.1.3.27
   H2O + Phosphatidylglycerophosphate (dioctadec-11-enoyl, n-C18:1) → Phosphatidylglycerol (dioctadec-11-enoyl, n-C18:1) + Phosphate  (cytosol)
   Genes: WP_091978858.1 or WP_091985098.1

86. Phosphatidylserine syntase (n-C18:1) (PSSA181), EC 2.7.8.8
   CDP-1,2-dioctadec-11-enoylglycerol + L-Serine → CMP + H+ + Phosphatidylserine (dioctadec-11-enoyl, n-C18:1)  (cytosol)
   Genes: WP_091980489.1

87. Phosphatidylserine decarboxylase (n-C18:1) (PSD181), EC 4.1.1.65
   H+ + Phosphatidylserine (dioctadec-11-enoyl, n-C18:1) → CO2 + Phosphatidylethanolamine (dioctadec-11-enoyl, n-C18:1)  (cytosol)
   Genes: WP_091987099.1 or WP_091988931.1

88. Phosphatidate phosphatase (n-C18:1) (PAPA181)
   H2O + 1,2-dioctadec-11-enoyl-sn-glycerol 3-phosphate → 1,2-Diacyl-sn-glycerol (dioctadec-11-enoyl, n-C18:1) + Phosphate  (cytosol)
   Genes: WP_091985098.1

89. Diacylglycerol kinase (n-C18:1) (DAGK181)
   1,2-Diacyl-sn-glycerol (dioctadec-11-enoyl, n-C18:1) + ATP → ADP + H+ + 1,2-dioctadec-11-enoyl-sn-glycerol 3-phosphate  (cytosol)
   Genes: WP_091986655.1

90. Acylphosphatase (C18:1) (APH181)
   H2O + Octadecanoyl-phosphate (n-C18:1) → 2 H+ + Octadecenoate (n-C18:1) + Phosphate  (cytosol)
   Genes: WP_091983649.1

91. 2-acyl-glycerophospho-ethanolamine acyltransferase (n-C18:1) (2AGPEAT181)
   2-Acyl-sn-glycero-3-phosphoethanolamine (n-C18:1) + ATP + Octadecenoate (n-C18:1) → AMP + Phosphatidylethanolamine (dioctadec-11-enoyl, n-C18:1) + Diphosphate  (cytosol)
   Genes: WP_091979764.1 or WP_091982122.1

92. 2-acyl-glycerophospho-glycerol acyltransferase (n-C18:1) (2AGPGAT181)
   2-Acyl-sn-glycero-3-phosphoglycerol (n-C18:1) + ATP + Octadecenoate (n-C18:1) → AMP + Phosphatidylglycerol (dioctadec-11-enoyl, n-C18:1) + Diphosphate  (cytosol)
   Genes: WP_091979764.1 or WP_091982122.1

93. Glycerophosphodiester phosphodiesterase (Glycerophosphocholine) (GPDDA1), EC 3.1.4.46
   Sn-Glycero-3-phosphocholine + H2O → Choline + Glycerol 3-phosphate + H+  (cytosol)
   Genes: WP_091982758.1

94. Glycerol-3-phosphate acyltransferase (C12:0) (G3PAT120), EC 2.3.1.15
   Dodecanoyl-ACP (n-C12:0ACP) + Glycerol 3-phosphate → 1-dodecanoyl-sn-glycerol 3-phosphate + Acyl carrier protein  (cytosol)
   Genes: WP_091989580.1 or (WP_091988178.1 and WP_091989580.1)

95. Glycerol-3-phosphate acyltransferase (C14:0) (G3PAT140), EC 2.3.1.15
   Glycerol 3-phosphate + Myristoyl-ACP (n-C14:0ACP) → 1-tetradecanoyl-sn-glycerol 3-phosphate + Acyl carrier protein  (cytosol)
   Genes: WP_091989580.1 or (WP_091988178.1 and WP_091989580.1)

96. Glycerol-3-phosphate acyltransferase (C14:1) (G3PAT141), EC 2.3.1.15
   Glycerol 3-phosphate + Cis-tetradec-7-enoyl-[acyl-carrier protein] (n-C14:1) → 1-tetradec-7-enoyl-sn-glycerol 3-phosphate + Acyl carrier protein  (cytosol)
   Genes: WP_091989580.1 or (WP_091988178.1 and WP_091989580.1)

97. Glycerol-3-phosphate acyltransferase (C16:0) (G3PAT160), EC 2.3.1.15
   Glycerol 3-phosphate + Palmitoyl-ACP (n-C16:0ACP) → 1-hexadecanoyl-sn-glycerol 3-phosphate + Acyl carrier protein  (cytosol)
   Genes: WP_091989580.1 or (WP_091988178.1 and WP_091989580.1)

98. Glycerol-3-phosphate acyltransferase (C16:1) (G3PAT161), EC 2.3.1.15
   Glycerol 3-phosphate + Cis-hexadec-9-enoyl-[acyl-carrier protein] (n-C16:1) → 1-hexadec-9-enoyl-sn-glycerol 3-phosphate + Acyl carrier protein  (cytosol)
   Genes: WP_091989580.1 or (WP_091988178.1 and WP_091989580.1)

99. Glycerol-3-phosphate acyltransferase (C18:0) (G3PAT180), EC 2.3.1.15
   Glycerol 3-phosphate + Octadecanoyl-ACP (n-C18:0ACP) → 1-octadecanoyl-sn-glycerol 3-phosphate + Acyl carrier protein  (cytosol)
   Genes: WP_091989580.1 or (WP_091988178.1 and WP_091989580.1)

100. Glycerol-3-phosphate acyltransferase (C18:1) (G3PAT181), EC 2.3.1.15
   Glycerol 3-phosphate + Cis-octadec-11-enoyl-[acyl-carrier protein] (n-C18:1) → 1-octadec-11-enoyl-sn-glycerol 3-phosphate + Acyl carrier protein  (cytosol)
   Genes: WP_091989580.1 or (WP_091988178.1 and WP_091989580.1)

101. Glycerol-3-phosphate dehydrogenase (NAD) (G3PD1), EC 1.1.1.94
   Glycerol 3-phosphate + Nicotinamide adenine dinucleotide ⇌ Dihydroxyacetone phosphate + H+ + Nicotinamide adenine dinucleotide - reduced  (cytosol)
   Genes: WP_091985070.1

102. Glycerol-3-phosphate dehydrogenase (NADP) (G3PD2_1), EC 1.1.1.94
   Dihydroxyacetone phosphate + H+ + Nicotinamide adenine dinucleotide phosphate - reduced → Glycerol 3-phosphate + Nicotinamide adenine dinucleotide phosphate  (cytosol)
   Genes: WP_091986580.1

103. Glycerol 3 phosphate dehydrogenase  menaquinone 7 (G3PD4)
   Glycerol 3-phosphate + Menaquinone 7 → Dihydroxyacetone phosphate + Menaquinol 7  (cytosol)
   Genes: WP_091985920.1